Organism: Candidatus Pantoea deserta. Proteins placed by automatic annotation (unreviewed entries).

Sub-pathway: dUMP from dCTP (dUTP route)
Step 1 of 2: dCTP deaminase (EC 3.5.4.13). Genes: dcd (BBB56_11965, A0A3N4NVA5)
  dCTP + H2O + H(+) = dUTP + NH4(+) [RHEA:22680]
Step 2 of 2: dUTP diphosphatase (EC 3.6.1.23). Genes: dut (BBB56_11015, A0A3N4NYH3)
  dUTP + H2O = dUMP + diphosphate + H(+) [RHEA:10248]

Pathway: dUMP biosynthesis (pyrimidine metabolism) in Candidatus Pantoea deserta.
